Clusters of the STRING functional association network
Organism: Bacteroides uniformis
Each line gives the genes, then the name.

rlmB, rlmCD, rluD_1, rsmG, mnmA_1, mutS2, mnmA_2, mnmE_2, prmA, mutS_3, gidA, mnmA_3 -> Mixed, incl. tRNA-specific 2-thiouridylase, and DNA-binding domain of DNA mismatch repair MUTS family
CUP60689.1, CUP60710.1, CUP69453.1, CUP69465.1, CUP81067.1, CUP81089.1, frrG, frrH -> Mixed, incl. Proton-transporting V-type ATPase, V1 domain, and Secretin and TonB N terminus short domain
rsmG, mnmA_1, mnmA_2, mnmE_2, gidA, mnmA_3 -> tRNA-specific 2-thiouridylase, and FAD dependent oxidoreductase
CUQ18321.1, CUQ26624.1, CUQ26643.1, CUQ26811.1, CUQ26824.1 -> Outer membrane protein beta-barrel domain 3, and Vitamin transport
CUP62672.1, CUP62717.1, fepA_3, CUP82631.1, CUQ26692.1, CUQ26706.1 -> Extracellular space, and RagB/SusD domain
CUP43783.1, fepA_1, CUP98107.1, CUP98130.1, CUP98155.1, CUQ12110.1, CUQ12133.1, CUQ17397.1, CUQ17416.1, CUQ17440.1, CUQ17459.1, CUQ17478.1 -> Mixed, incl. SusD-like, and Secretin/TonB, short N-terminal domain
CUP98107.1, CUP98130.1, CUP98155.1, CUQ12110.1, CUQ12133.1 -> Mixed, incl. SusD-like, and Metallopeptidase, catalytic domain superfamily
CUQ17397.1, CUQ17416.1, CUQ17440.1, CUQ17459.1, CUQ17478.1 -> Mixed, incl. Secretin/TonB, short N-terminal domain, and Transcription regulator LuxR, C-terminal
CUP54935.1, CUP54958.1, CUP54981.1, CUP55001.1, CUP64277.1, CUP64294.1, CUP64324.1, CUP64370.1, CUP64508.1, CUP64531.1, CUP67593.1, CUQ01351.1, fepA_4, CUQ01385.1, CUQ01414.1, CUQ22494.1, CUQ22515.1, CUQ22538.1, CUQ22554.1 -> Mixed, incl. Putative glucoamylase, and Starch-binding associating with outer membrane
CUP64277.1, CUP64294.1, CUP64324.1, CUP64370.1, CUP64508.1, CUP64531.1, CUP67593.1, CUQ01351.1, fepA_4, CUQ01385.1, CUQ01414.1 -> Mixed, incl. Putative glucoamylase, and Repeats in polycystic kidney disease 1 (PKD1) and other proteins
CUP67593.1, CUQ01351.1, fepA_4, CUQ01385.1, CUQ01414.1 -> Mixed, incl. Repeats in polycystic kidney disease 1 (PKD1) and other proteins, and Transcription regulator LuxR, C-terminal
CUP86595.1, celD_1-2, CUP86648.1, CUP86670.1, CUP86692.1, CUP86721.1 -> Mixed, incl. Cell killing, and Proton-transporting V-type ATPase, V1 domain
CUP90760.1, CUP90782.1, CUP90808.1, CUP90823.1, CUP90854.1 -> Mixed, incl. Glycosyl hydrolase family 20, catalytic domain, and Secretin and TonB N terminus short domain
CUP53686.1, CUP53709.1, CUP53730.1, CUP53760.1, CUP53788.1 -> Mixed, incl. Domain of unknown function DUF6377, and Sphingolipid metabolism
pnbA, CUQ11671.1, CUQ11696.1, xynZ_2, yieL_2, yieL_3 -> Esterase-like, and Carboxylesterase type B, active site
CUP82201.1, CUP82229.1, yteR, xynD_4, CUP82322.1, CUP82351.1, CUP82652.1, CUQ12350.1, fepA_6, CUQ12385.1, CUQ12410.1, CUQ12432.1, CUQ27192.1, CUQ27202.1, CUQ27217.1, CUQ27264.1, lacZ_17 -> Mixed, incl. Glycosyl hydrolase, five-bladed beta-propellor domain superfamily, and Transmembrane signaling receptor activity
CUP82201.1, CUP82229.1, yteR, xynD_4, CUP82322.1, CUP82351.1, CUP82652.1, CUQ27192.1, CUQ27202.1, CUQ27217.1, CUQ27264.1, lacZ_17 -> Mixed, incl. Glycosyl hydrolase, five-bladed beta-propellor domain superfamily, and Beta-galactosidase jelly roll domain
CUP82201.1, CUP82229.1, yteR, xynD_4, CUP82322.1, CUP82351.1 -> Mixed, incl. Carbohydrate binding domain, and Glycosyl hydrolase, family 88
CUQ27192.1, CUQ27202.1, CUQ27217.1, CUQ27264.1, lacZ_17 -> Mixed, incl. Beta-galactosidase jelly roll domain, and Glycosyl hydrolase, all-beta
CUQ12350.1, fepA_6, CUQ12385.1, CUQ12410.1, CUQ12432.1 -> Mixed, incl. Transmembrane signaling receptor activity, and Fimbrillin-A associated anchor proteins Mfa1 and Mfa2
CUP64813.1, CUP64843.1, CUP64864.1, CUP64882.1, CUP64910.1, CUP64937.1 -> Mixed, incl. Carbohydrate-binding family 9, and Domain of unknown function DUF5009
tabA_2, CUP39832.1, mro_1, CUP39896.1, nedA, CUP39953.1, CUP39966.1, nanA, sglT_1, lutR, CUP73824.1, CUP73852.1, CUP73870.1, CUP73900.1, bga_1, lacZ_9, cah_2, CUP80305.1, CUP80336.1, CUP80367.1, CUP93432.1, CUP93448.1, ybhF_2, CUP93493.1 -> Mixed, incl. Racemase and epimerase activity, acting on carbohydrates and derivatives, and Beta-galactosidase complex
tabA_2, CUP39832.1, mro_1, CUP39896.1, nedA, CUP39953.1, CUP39966.1, nanA, sglT_1, lutR, bga_1, lacZ_9, cah_2, CUP80305.1, CUP80336.1, CUP80367.1 -> Mixed, incl. Beta-galactosidase complex, and Racemase and epimerase activity, acting on carbohydrates and derivatives
CUP39832.1, mro_1, CUP39896.1, nedA, CUP39953.1, CUP39966.1 -> Mixed, incl. Aldose 1-epimerase activity, and Calcineurin-like phosphoesterase
aprX, xseA, CUP79514.1, xseB, ilvE -> Exodeoxyribonuclease VII complex, and Lipocalin-like domain
bga_1, lacZ_9, cah_2, CUP80305.1, CUP80336.1, CUP80367.1 -> Mixed, incl. Acetyl xylan esterase, and FAD dependent oxidoreductase
CUP73824.1, CUP73852.1, CUP73870.1, CUP73900.1, CUP93432.1, CUP93448.1, ybhF_2, CUP93493.1 -> Mixed, incl. Protein of unknown function DUF4270, and Long-chain fatty acid transporter activity
rpoE_1, CUP60733.1, CUP60755.1, sigM_1, sigM_2, CUP80085.1, CUP80110.1, CUP80386.1, CUP80409.1, CUP82010.1, CUP82041.1, CUP82062.1, CUP82086.1, CUP82118.1, hemN, CUP82176.1, CUP87596.1, rpoE_5, CUP88821.1, rpoE_6, sigK, CUP90538.1, fecI, CUP90740.1, CUP92075.1, CUP92091.1, CUP92112.1, CUP92127.1, CUP92145.1, CUP92166.1, clcA_2, CUQ12152.1, CUQ12169.1, ppaX, CUQ20525.1, sigV_3, CUQ20571.1, CUQ20588.1, CUQ20606.1, CUQ20620.1, CUQ20639.1, CUQ20656.1, endOF1, pnuC, CUQ30172.1, CUQ30210.1, mscS, rpoE_8, CUQ30264.1 -> Mixed, incl. Sigma-70 region 2 , and Sigma factor antagonist activity
rpoE_1, CUP60733.1, CUP60755.1, sigM_1, sigM_2, CUP80085.1, CUP80110.1, CUP80386.1, CUP80409.1, CUP87596.1, rpoE_5, CUP88821.1, rpoE_6, sigK, CUP90538.1, fecI, CUP90740.1, CUP92075.1, CUP92091.1, CUP92112.1, CUP92127.1, CUP92145.1, CUP92166.1, clcA_2, CUQ12152.1, CUQ12169.1, ppaX, CUQ20525.1, sigV_3, CUQ20571.1, CUQ20588.1, CUQ20606.1, CUQ20620.1, CUQ20639.1, CUQ20656.1, endOF1, pnuC, CUQ30172.1, CUQ30210.1, mscS, rpoE_8, CUQ30264.1 -> Mixed, incl. Sigma-70 region 2 , and FecR protein
rpoE_1, CUP60733.1, CUP60755.1, sigM_1, sigM_2, CUP80085.1, CUP80110.1, CUP80386.1, CUP80409.1, CUP87596.1, rpoE_5, CUP88821.1, rpoE_6, sigK, CUP90538.1, fecI, CUP90740.1, CUP92075.1, CUP92091.1, CUP92112.1, CUP92127.1, CUP92145.1, CUP92166.1, clcA_2, CUQ12152.1, CUQ12169.1, pnuC, CUQ30172.1, CUQ30210.1, mscS, rpoE_8, CUQ30264.1 -> Sigma-70 region 2 , and FecR protein
rpoE_1, CUP60733.1, CUP60755.1, sigM_1, sigM_2, CUP80085.1, CUP80110.1, CUP80386.1, CUP80409.1, CUP87596.1, rpoE_5, CUP88821.1, rpoE_6, sigK, CUP90538.1, fecI, CUP90740.1, CUQ12152.1, CUQ12169.1, rpoE_8, CUQ30264.1 -> Sigma-70 region 2 , and FecR protein
CUP60733.1, CUP60755.1, CUP80085.1, CUP80110.1, CUP87596.1, rpoE_5, CUP88821.1, fecI, CUP90740.1, CUQ12152.1, CUQ12169.1 -> FecR protein, and RNA polymerase sigma-70, Bacteroidetes type
CUP60733.1, CUP60755.1, CUP87596.1, fecI, CUP90740.1 -> FecR protein, and Sigma-70, region 4
sigM_1, sigM_2, rpoE_6, sigK, CUP90538.1 -> Sigma-70, region 4
CUP92075.1, CUP92091.1, CUP92112.1, CUP92127.1, CUP92145.1, CUP92166.1, clcA_2, pnuC, CUQ30172.1, CUQ30210.1, mscS -> Mixed, incl. Siderophore transport, and Gated channel activity
CUP92091.1, CUP92112.1, CUP92127.1, CUP92145.1, CUP92166.1, clcA_2 -> Mixed, incl. Anion channel activity, and Carboxypeptidase
ppaX, CUQ20525.1, sigV_3, CUQ20571.1, CUQ20588.1, CUQ20606.1, CUQ20620.1, CUQ20639.1, CUQ20656.1, endOF1 -> Mixed, incl. Domain of unknown function DUF1735, and Glycosyl hydrolase family 92
ppaX, CUQ20525.1, sigV_3, CUQ20571.1, CUQ20588.1 -> Glycosyl hydrolase family 92, and Haloacid dehalogenase-like hydrolase
CUQ20606.1, CUQ20620.1, CUQ20639.1, CUQ20656.1, endOF1 -> Domain of unknown function DUF1735, and SusD-like
CUP82041.1, CUP82062.1, CUP82086.1, CUP82118.1, hemN -> Mixed, incl. Protein of unknown function DUF4249, and Heme
